Transport reactions in the metabolic network rhea_AQUAE of Aquifex aeolicus (strain VF5)

- fluoride [generic compartment 1] <=> fluoride [generic compartment 2]. Genes: aq_449
